# Vesicle trafficking > Golgi-ER retrograde trafficking > vesicle tethering > DSL1 tethering complex > component MIP1

Organism: Zea mays
Source: MapMan bin assignment (PLAZA 5.0)

Genes assigned to this bin (2):
- LOC103648143 (centromere/kinetochore protein zw10 homolog)
- LOC103649391 (centromere/kinetochore protein zw10 homolog)

Identifier: 22.2.3.2.2
Parent bin: Vesicle trafficking > Golgi-ER retrograde trafficking > vesicle tethering > DSL1 tethering complex
